Protein biosynthesis > organelle machinery > plastidial ribosome > large ribosomal subunit proteome > component psRPL24
Vanilla planifolia, MapMan bin assignment (PLAZA 5.0)

Identifier: 17.7.2.1.22
Parent bin: Protein biosynthesis > organelle machinery > plastidial ribosome > large ribosomal subunit proteome

Genes assigned to this bin (1):
- HPP92_013305
